# Golga2
Organism: Rattus norvegicus (translated from human by orthology)
Identifier: A0A0G2K977

Regulation collected from pathway and interaction resources:
Stk25 acts on Golga2 [HINT, HPRD, IntAct, Lit-BM-17, PhosphoPoint, SPIKE; PMID 15037601, 26871637, 32707033, 33961781, 25416956, 27107012, 32296183, 23455922, 26186194, 17145710]
Cdk1 (Cyclin-dependent kinase 1) inhibits (majority of sources) or activates Golga2 [HPRD, HPRD-phos, PhosphoPoint, PhosphoSite, SIGNOR, Wang, iPTMnet, phosphoELM; PMID 10769027, 16964243, 18669648, 18691976, 19007248, 19691289, 20068231, 9753325]
Rab1A (Ras-related protein Rab-1A) activates Golga2 [HINT, HPRD, Lit-BM-17, SIGNOR, SPIKE, Wang; PMID 11718716, 11739401, 12788069, 22228731, 35271311, 11285137, 16189514]
A6IRA0 activates Golga2 [SIGNOR; PMID 23555793]
Atr acts on Golga2 [SPIKE; PMID 18077418]
Ppp2ca (Serine/threonine-protein phosphatase 2A catalytic subunit alpha isoform) acts on Golga2 [DEPOD, HPRD; PMID 10769027]
Ppp2cal1 acts on Golga2 [DEPOD, HPRD; PMID 10769027]
Ppp2cb (Serine/threonine-protein phosphatase 2A catalytic subunit beta isoform) acts on Golga2 [DEPOD; PMID 10769027]
Signalling regulators without a cited paper, each activates Golga2: Ccnb1 [Wang]
Binding partners, no direction known: A0A8I5ZW88 [DOMINO, HPRD, Lit-BM-17, SPIKE; PMID 15796781]; A0A8I6GLQ3 [HINT, IntAct; PMID 25910212, 25416956, 27107012, 32296183]; A6HZ30 [HINT, HPRD, Lit-BM-17, SPIKE; PMID 11306556, 15796781, 35271311]; A6J0D1 [HPRD, SPIKE; PMID 16189514, 16713569]; A6JIJ3 [InnateDB, IntAct; PMID 25416956, 32296183]; Ablim1 [HPRD, SPIKE; PMID 16189514]; Apc [SPIKE; PMID 20936779]; Bard1 [InnateDB, IntAct; PMID 25416956, 32296183]; Cdc73 [HINT, IntAct; PMID 25910212, 25416956, 31515488, 32296183]; Dctn4 [HINT, IntAct; PMID 26871637, 21516116, 25416956]; Gfap [HINT, IntAct; PMID 25910212, 25416956, 32296183]; Golga2 [HINT, IntAct; PMID 29568061, 27107012]; Gorasp2 [HINT, HPRD, IntAct, Lit-BM-17, SPIKE; PMID 10487747, 11739401, 11739402, 33961781, 35271311, 21900206, 25416956, 29892012, 16713569]; Gps2 [HPRD, SPIKE; PMID 16169070]; Krt1 [HINT, IntAct; PMID 25910212, 32296183]; Krt18 [HINT, IntAct; PMID 25910212, 25416956, 31515488]; Krt18 [HINT, IntAct; PMID 25910212, 25416956, 31515488]; Krt6a [HINT, IntAct; PMID 25910212, 26871637, 25416956, 31515488]; Krt6a [HINT, IntAct; PMID 25910212, 26871637, 25416956, 31515488]; LOC102553726 [HINT, IntAct; PMID 25910212, 26871637, 25416956, 31515488]; LOC120093742 [HINT, IntAct; PMID 25910212, 26871637, 25416956, 31515488]; Ncf2 [HINT, IntAct; PMID 25910212, 26871637, 25416956]; Rab2a [HINT, HPRD, IntAct, Lit-BM-17, SPIKE; PMID 11739401, 35271311, 16189514, 25416956, 32296183]; Rhpn1 [HINT, IntAct; PMID 33961781, 32296183]; Tead4 [HINT, IntAct; PMID 26871637, 32296183]; Tle5 [InnateDB, IntAct; PMID 25416956, 27107012, 32296183]; Tmod4 [HINT, IntAct; PMID 36949045, 25416956, 27107012]; Trim29 [HPRD, IntAct, SPIKE; PMID 16189514, 21516116, 25416956]; Tubgcp4 [HPRD, SPIKE; PMID 16189514]; Uso1 [BioGRID, HINT, HPRD, InnateDB; PMID 10931861, 9753325, 9150144, 9478999, 22792062]
Binding partners, no direction known: Zfp647 [HPRD, IntAct, SPIKE; PMID 16189514, 25416956, 27107012, 32296183]; Zgpat [HINT, IntAct; PMID 26871637, 25416956, 32296183]